Peptidoglycan recycling in Fulvimonas soli

Class: Cell wall biogenesis. Proteins placed by automatic annotation (unreviewed entries).

Member: anhydro-N-acetylmuramic acid kinase (EC 2.7.1.170). Genes: anmK (C7456_102361, A0A316IIT2)
  1,6-anhydro-N-acetyl-beta-muramate + ATP + H2O = N-acetyl-D-muramate 6-phosphate + ADP + H(+) [RHEA:24952]
Member: UDP-N-acetylmuramate L-alanyl-gamma-D-glutamyl-meso-2,6-diaminoheptanedioate ligase (EC 6.3.2.45). Genes: mpl (C7456_10717, A0A316HZ79)
  UDP-N-acetyl-alpha-D-muramate + L-alanyl-gamma-D-glutamyl-meso-2,6-diaminopimelate + ATP = UDP-N-acetyl-alpha-D-muramoyl-L-alanyl-gamma-D-glutamyl-meso-2,6-diaminopimelate + ADP + phosphate + H(+) [RHEA:29563]
Other members. Genes: nagZ (C7456_101402, A0A316IIM4)
